SSTR4: predicted functional interactions
Reactome functional interaction network. Organism: Homo sapiens.

SSTR4 has a predicted functional interaction (classifier score) with SSTR1 (0.89), SSTR2 (0.89), SSTR5 (0.96).